Organism: Roseivirga echinicomitans. Proteins placed by automatic annotation (unreviewed entries).

Sub-pathway: IMP from 5-formamido-1-(5-phospho-D-ribosyl)imidazole-4-carboxamide
Step 1 of 1: IMP cyclohydrolase (EC 3.5.4.10); phosphoribosylaminoimidazolecarboxamide formyltransferase (EC 2.1.2.3). Genes: purH (AWN68_03130, A0A150XYS1)
  IMP + H2O = 5-formamido-1-(5-phospho-D-ribosyl)imidazole-4-carboxamide [RHEA:18445]
  (6R)-10-formyltetrahydrofolate + 5-amino-1-(5-phospho-beta-D-ribosyl)imidazole-4-carboxamide = 5-formamido-1-(5-phospho-D-ribosyl)imidazole-4-carboxamide + (6S)-5,6,7,8-tetrahydrofolate [RHEA:22192]

Sub-pathway: N(1)-(5-phospho-D-ribosyl)glycinamide from 5-phospho-alpha-D-ribose 1-diphosphate
Step 2 of 2: phosphoribosylamine--glycine ligase (EC 6.3.4.13). Genes: purD (AWN68_00630, A0A150XX45)
  5-phospho-beta-D-ribosylamine + glycine + ATP = N(1)-(5-phospho-beta-D-ribosyl)glycinamide + ADP + phosphate + H(+) [RHEA:17453]

Sub-pathway: N(2)-formyl-N(1)-(5-phospho-D-ribosyl)glycinamide from N(1)-(5-phospho-D-ribosyl)glycinamide (10-formyl THF route)
Step 1 of 1: phosphoribosylglycinamide formyltransferase 1 (EC 2.1.2.2). Genes: purN (AWN68_03125, A0A150XYN0)
  N(1)-(5-phospho-beta-D-ribosyl)glycinamide + (6R)-10-formyltetrahydrofolate = N(2)-formyl-N(1)-(5-phospho-beta-D-ribosyl)glycinamide + (6S)-5,6,7,8-tetrahydrofolate + H(+) [RHEA:15053]

Sub-pathway: 5-amino-1-(5-phospho-D-ribosyl)imidazole from N(2)-formyl-N(1)-(5-phospho-D-ribosyl)glycinamide
Step 1 of 2: phosphoribosylformylglycinamidine synthase (EC 6.3.5.3). Genes: purL (AWN68_12435, A0A150WYP7)
  N(2)-formyl-N(1)-(5-phospho-beta-D-ribosyl)glycinamide + L-glutamine + ATP + H2O = 2-formamido-N(1)-(5-O-phospho-beta-D-ribosyl)acetamidine + L-glutamate + ADP + phosphate + H(+) [RHEA:17129]
Step 2 of 2: phosphoribosylformylglycinamidine cyclo-ligase (EC 6.3.3.1). Genes: AWN68_03470 (A0A150XYQ8)
  2-formamido-N(1)-(5-O-phospho-beta-D-ribosyl)acetamidine + ATP = 5-amino-1-(5-phospho-beta-D-ribosyl)imidazole + ADP + phosphate + H(+) [RHEA:23032]

Sub-pathway: 5-amino-1-(5-phospho-D-ribosyl)imidazole-4-carboxylate from 5-amino-1-(5-phospho-D-ribosyl)imidazole (N5-CAIR route)
Step 1 of 2: 5-(carboxyamino)imidazole ribonucleotide synthase (EC 6.3.4.18). Genes: purK (AWN68_01615, A0A150XXT8)
  5-amino-1-(5-phospho-beta-D-ribosyl)imidazole + hydrogencarbonate + ATP = 5-carboxyamino-1-(5-phospho-D-ribosyl)imidazole + ADP + phosphate + 2 H(+) [RHEA:19317]
Step 2 of 2: 5-(carboxyamino)imidazole ribonucleotide mutase (EC 5.4.99.18). Genes: purE (AWN68_01620, A0A150XXN5)
  5-carboxyamino-1-(5-phospho-D-ribosyl)imidazole + H(+) = 5-amino-1-(5-phospho-D-ribosyl)imidazole-4-carboxylate [RHEA:13193]

Sub-pathway: 5-amino-1-(5-phospho-D-ribosyl)imidazole-4-carboxamide from 5-amino-1-(5-phospho-D-ribosyl)imidazole-4-carboxylate
Step 1 of 2: phosphoribosylaminoimidazolesuccinocarboxamide synthase (EC 6.3.2.6). Genes: purC (AWN68_17155, A0A150XNB8)
  5-amino-1-(5-phospho-D-ribosyl)imidazole-4-carboxylate + L-aspartate + ATP = (2S)-2-[5-amino-1-(5-phospho-beta-D-ribosyl)imidazole-4-carboxamido]succinate + ADP + phosphate + 2 H(+) [RHEA:22628]
Step 2 of 2: adenylosuccinate lyase (EC 4.3.2.2). Genes: AWN68_06375 (A0A150XD35)
  N(6)-(1,2-dicarboxyethyl)-AMP = fumarate + AMP [RHEA:16853]
  (2S)-2-[5-amino-1-(5-phospho-beta-D-ribosyl)imidazole-4-carboxamido]succinate = 5-amino-1-(5-phospho-beta-D-ribosyl)imidazole-4-carboxamide + fumarate [RHEA:23920]

Pathway: IMP biosynthesis via de novo pathway (purine metabolism) in Roseivirga echinicomitans.
